Organism: Brassica oleracea
Source: MapMan bin assignment (PLAZA 5.0)

Genes assigned to this bin (3):
- BolC4t24846H
- BolC8t51099H
- BolC4t22136H

MapMan bin: Protein homeostasis > autophagy > phagophore expansion > ATG8-phosphatidylethanolamine conjugation system > ATG8-maturation peptidase (ATG4)
Identifier: 19.3.3.4.2
Parent bin: Protein homeostasis > autophagy > phagophore expansion > ATG8-phosphatidylethanolamine conjugation system
